Bartonella taylorii IBS296

Carbohydrate-active enzymes of this genome, by CAZy family (locus or protein name [GenBank protein]).
Taxonomy ID: 33046
Lineage: cellular organisms; Bacteria; Pseudomonadati; Pseudomonadota; Alphaproteobacteria; Hyphomicrobiales; Bartonellaceae; Bartonella
Glycoside Hydrolases (GH) in 16 proteins; GlycosylTransferases (GT) in 8 proteins; Carbohydrate Esterases (CE) in 1 proteins; Carbohydrate-Binding Modules (CBM) in 2 proteins

GH19 (1): LAJ60_03865 [USP03562.1]
GH23 (4): LAJ60_00120 [USP02912.1]; LAJ60_08395 [USP02860.1]; LAJ60_03050 [USP03424.1]; LAJ60_02575 [USP03338.1]
GH24 (5): LAJ60_08415 [USP02863.1]; LAJ60_02540 [USP03331.1]; LAJ60_04700 [USP02195.1]; LAJ60_07655 [USP02723.1]; LAJ60_05195 [USP02277.1]
GH103 (1): LAJ60_07055 [USP02618.1]
GHnc (3): LAJ60_05680 [USP02370.1]; LAJ60_06570 [USP02535.1]; LAJ60_01340 [USP03126.1]
GT4 (1): LAJ60_03210 [USP03454.1]
GT19 (1): LAJ60_00790 (LpxB) [USP03031.1]
GT28 (1): LAJ60_03000 [USP03416.1]
GT30 (1): LAJ60_07525 (WaaA) [USP02703.1]
GT51 (2): LAJ60_08480 [USP02874.1]; LAJ60_01200 [USP03098.1]
GT84+GH189+GH94 (1): LAJ60_06640 [USP02548.1]
GT119 (1): LAJ60_03005 [USP03417.1]
CE11 (1): LAJ60_02965 (LpxC) [USP03409.1]
CBM50 (2): LAJ60_06505 (LysM) [USP02523.1]; LAJ60_00430 [USP02968.1]